evm_27.TU.AmTr_v1.0_scaffold00029.323 targets
Amborella trichopoda, PlantRegMap

Method: promoter scan with the factor's binding motif, no further support

Genes with the motif in their promoter (543):
evm_27.TU.AmTr_v1.0_scaffold00040.24, evm_27.TU.AmTr_v1.0_scaffold00117.19, evm_27.TU.AmTr_v1.0_scaffold00136.22, evm_27.TU.AmTr_v1.0_scaffold00013.151, evm_27.TU.AmTr_v1.0_scaffold04231.1, evm_27.TU.AmTr_v1.0_scaffold00079.49, evm_27.TU.AmTr_v1.0_scaffold00104.34, evm_27.TU.AmTr_v1.0_scaffold00045.282, evm_27.TU.AmTr_v1.0_scaffold00024.164, evm_27.TU.AmTr_v1.0_scaffold00141.39, evm_27.TU.AmTr_v1.0_scaffold00021.131, evm_27.TU.AmTr_v1.0_scaffold00029.242, evm_27.TU.AmTr_v1.0_scaffold00038.213, evm_27.TU.AmTr_v1.0_scaffold00098.49, evm_27.TU.AmTr_v1.0_scaffold00003.451, evm_27.TU.AmTr_v1.0_scaffold00105.46, evm_27.TU.AmTr_v1.0_scaffold00010.88, evm_27.TU.AmTr_v1.0_scaffold00001.49, evm_27.TU.AmTr_v1.0_scaffold00106.35, evm_27.TU.AmTr_v1.0_scaffold00077.133, evm_27.TU.AmTr_v1.0_scaffold00039.25, evm_27.TU.AmTr_v1.0_scaffold00091.57, evm_27.TU.AmTr_v1.0_scaffold00076.59, evm_27.TU.AmTr_v1.0_scaffold00032.213, evm_27.TU.AmTr_v1.0_scaffold00012.271,
evm_27.TU.AmTr_v1.0_scaffold00199.4, evm_27.TU.AmTr_v1.0_scaffold00021.38, evm_27.TU.AmTr_v1.0_scaffold00010.511, evm_27.TU.AmTr_v1.0_scaffold00012.8, evm_27.TU.AmTr_v1.0_scaffold00049.132, evm_27.TU.AmTr_v1.0_scaffold00010.374, evm_27.TU.AmTr_v1.0_scaffold00023.242, evm_27.TU.AmTr_v1.0_scaffold00065.104, evm_27.TU.AmTr_v1.0_scaffold00181.36, evm_27.TU.AmTr_v1.0_scaffold00046.15, evm_27.TU.AmTr_v1.0_scaffold00007.77, evm_27.TU.AmTr_v1.0_scaffold00009.258, evm_27.TU.AmTr_v1.0_scaffold00053.141, evm_27.TU.AmTr_v1.0_scaffold00021.75, evm_27.TU.AmTr_v1.0_scaffold00003.364, evm_27.TU.AmTr_v1.0_scaffold00030.109, evm_27.TU.AmTr_v1.0_scaffold00040.203, evm_27.TU.AmTr_v1.0_scaffold00006.82, evm_27.TU.AmTr_v1.0_scaffold00035.13, evm_27.TU.AmTr_v1.0_scaffold00018.6, evm_27.TU.AmTr_v1.0_scaffold00209.1, evm_27.TU.AmTr_v1.0_scaffold00002.233, evm_27.TU.AmTr_v1.0_scaffold00140.7, evm_27.TU.AmTr_v1.0_scaffold00009.356, evm_27.TU.AmTr_v1.0_scaffold00032.260,
evm_27.TU.AmTr_v1.0_scaffold00209.5, evm_27.TU.AmTr_v1.0_scaffold00109.87, evm_27.TU.AmTr_v1.0_scaffold01058.1, evm_27.TU.AmTr_v1.0_scaffold00051.39, evm_27.TU.AmTr_v1.0_scaffold00043.92, evm_27.TU.AmTr_v1.0_scaffold00009.188, evm_27.TU.AmTr_v1.0_scaffold00050.62, evm_27.TU.AmTr_v1.0_scaffold00005.46, evm_27.TU.AmTr_v1.0_scaffold00002.99, evm_27.TU.AmTr_v1.0_scaffold00126.30, evm_27.TU.AmTr_v1.0_scaffold00057.198, evm_27.TU.AmTr_v1.0_scaffold00130.61, evm_27.TU.AmTr_v1.0_scaffold00010.180, evm_27.TU.AmTr_v1.0_scaffold00098.18, evm_27.TU.AmTr_v1.0_scaffold00166.9, evm_27.TU.AmTr_v1.0_scaffold00022.202, evm_27.TU.AmTr_v1.0_scaffold00194.3, evm_27.TU.AmTr_v1.0_scaffold00111.64, evm_27.TU.AmTr_v1.0_scaffold00067.130, evm_27.TU.AmTr_v1.0_scaffold00126.61, evm_27.TU.AmTr_v1.0_scaffold00171.50, evm_27.TU.AmTr_v1.0_scaffold00002.610, evm_27.TU.AmTr_v1.0_scaffold00016.279, evm_27.TU.AmTr_v1.0_scaffold00089.9, evm_27.TU.AmTr_v1.0_scaffold00066.258,
evm_27.TU.AmTr_v1.0_scaffold00130.13, evm_27.TU.AmTr_v1.0_scaffold00022.369, evm_27.TU.AmTr_v1.0_scaffold00155.31, evm_27.TU.AmTr_v1.0_scaffold01490.1, evm_27.TU.AmTr_v1.0_scaffold00004.61, evm_27.TU.AmTr_v1.0_scaffold00126.29, evm_27.TU.AmTr_v1.0_scaffold00031.58, evm_27.TU.AmTr_v1.0_scaffold00045.305, evm_27.TU.AmTr_v1.0_scaffold00055.164, evm_27.TU.AmTr_v1.0_scaffold00021.112, evm_27.TU.AmTr_v1.0_scaffold00095.148, evm_27.TU.AmTr_v1.0_scaffold00008.197, evm_27.TU.AmTr_v1.0_scaffold00002.28, evm_27.TU.AmTr_v1.0_scaffold00051.87, evm_27.TU.AmTr_v1.0_scaffold00047.141, evm_27.TU.AmTr_v1.0_scaffold00006.33, evm_27.TU.AmTr_v1.0_scaffold00076.32, evm_27.TU.AmTr_v1.0_scaffold00013.260, evm_27.TU.AmTr_v1.0_scaffold00016.353, evm_27.TU.AmTr_v1.0_scaffold00048.75, evm_27.TU.AmTr_v1.0_scaffold00122.45, evm_27.TU.AmTr_v1.0_scaffold00221.5, evm_27.TU.AmTr_v1.0_scaffold00110.17, evm_27.TU.AmTr_v1.0_scaffold00022.10, evm_27.TU.AmTr_v1.0_scaffold00024.357,
evm_27.TU.AmTr_v1.0_scaffold00141.10, evm_27.TU.AmTr_v1.0_scaffold00010.336, evm_27.TU.AmTr_v1.0_scaffold00024.248, evm_27.TU.AmTr_v1.0_scaffold00001.208, evm_27.TU.AmTr_v1.0_scaffold00004.104, evm_27.TU.AmTr_v1.0_scaffold00162.8, evm_27.TU.AmTr_v1.0_scaffold00040.60, evm_27.TU.AmTr_v1.0_scaffold00054.86, evm_27.TU.AmTr_v1.0_scaffold00040.121, evm_27.TU.AmTr_v1.0_scaffold00061.172, evm_27.TU.AmTr_v1.0_scaffold00181.33, evm_27.TU.AmTr_v1.0_scaffold02167.1, evm_27.TU.AmTr_v1.0_scaffold01954.1, evm_27.TU.AmTr_v1.0_scaffold00051.68, evm_27.TU.AmTr_v1.0_scaffold00095.8, evm_27.TU.AmTr_v1.0_scaffold00235.7, evm_27.TU.AmTr_v1.0_scaffold00029.91, evm_27.TU.AmTr_v1.0_scaffold00038.211, evm_27.TU.AmTr_v1.0_scaffold00018.45, evm_27.TU.AmTr_v1.0_scaffold00101.126, evm_27.TU.AmTr_v1.0_scaffold00160.9, evm_27.TU.AmTr_v1.0_scaffold00046.26, evm_27.TU.AmTr_v1.0_scaffold00047.40, evm_27.TU.AmTr_v1.0_scaffold00003.370, evm_27.TU.AmTr_v1.0_scaffold04335.1,
evm_27.TU.AmTr_v1.0_scaffold00004.166, evm_27.TU.AmTr_v1.0_scaffold00149.10, evm_27.TU.AmTr_v1.0_scaffold00042.32, evm_27.TU.AmTr_v1.0_scaffold00015.127, evm_27.TU.AmTr_v1.0_scaffold00101.132, evm_27.TU.AmTr_v1.0_scaffold00004.46, evm_27.TU.AmTr_v1.0_scaffold00156.17, evm_27.TU.AmTr_v1.0_scaffold04647.1, evm_27.TU.AmTr_v1.0_scaffold00022.16, evm_27.TU.AmTr_v1.0_scaffold00022.54, evm_27.TU.AmTr_v1.0_scaffold00019.442, evm_27.TU.AmTr_v1.0_scaffold00077.198, evm_27.TU.AmTr_v1.0_scaffold00116.36, evm_27.TU.AmTr_v1.0_scaffold00165.27, evm_27.TU.AmTr_v1.0_scaffold00121.42, evm_27.TU.AmTr_v1.0_scaffold00106.59, evm_27.TU.AmTr_v1.0_scaffold00111.66, evm_27.TU.AmTr_v1.0_scaffold00109.166, evm_27.TU.AmTr_v1.0_scaffold00071.42, evm_27.TU.AmTr_v1.0_scaffold00056.45, evm_27.TU.AmTr_v1.0_scaffold00068.9, evm_27.TU.AmTr_v1.0_scaffold00041.223, evm_27.TU.AmTr_v1.0_scaffold00069.40, evm_27.TU.AmTr_v1.0_scaffold00033.223, evm_27.TU.AmTr_v1.0_scaffold00122.13,
evm_27.TU.AmTr_v1.0_scaffold00057.83, evm_27.TU.AmTr_v1.0_scaffold00181.16, evm_27.TU.AmTr_v1.0_scaffold00091.2, evm_27.TU.AmTr_v1.0_scaffold00097.41, evm_27.TU.AmTr_v1.0_scaffold00103.83, evm_27.TU.AmTr_v1.0_scaffold00036.97, evm_27.TU.AmTr_v1.0_scaffold00061.186, evm_27.TU.AmTr_v1.0_scaffold00073.53, evm_27.TU.AmTr_v1.0_scaffold00017.128, evm_27.TU.AmTr_v1.0_scaffold00030.92, evm_27.TU.AmTr_v1.0_scaffold00043.57, evm_27.TU.AmTr_v1.0_scaffold00043.56, evm_27.TU.AmTr_v1.0_scaffold00051.69, evm_27.TU.AmTr_v1.0_scaffold00019.78, evm_27.TU.AmTr_v1.0_scaffold00028.90, evm_27.TU.AmTr_v1.0_scaffold00013.237, evm_27.TU.AmTr_v1.0_scaffold00101.136, evm_27.TU.AmTr_v1.0_scaffold00171.18, evm_27.TU.AmTr_v1.0_scaffold00057.183, evm_27.TU.AmTr_v1.0_scaffold00110.126, evm_27.TU.AmTr_v1.0_scaffold00068.88, evm_27.TU.AmTr_v1.0_scaffold00001.532, evm_27.TU.AmTr_v1.0_scaffold00141.12, evm_27.TU.AmTr_v1.0_scaffold00021.25, evm_27.TU.AmTr_v1.0_scaffold00034.33,
evm_27.TU.AmTr_v1.0_scaffold00009.395, evm_27.TU.AmTr_v1.0_scaffold00162.2, evm_27.TU.AmTr_v1.0_scaffold00004.96, evm_27.TU.AmTr_v1.0_scaffold00006.176, evm_27.TU.AmTr_v1.0_scaffold00023.222, evm_27.TU.AmTr_v1.0_scaffold00445.1, evm_27.TU.AmTr_v1.0_scaffold00114.11, evm_27.TU.AmTr_v1.0_scaffold00029.386, evm_27.TU.AmTr_v1.0_scaffold00101.30, evm_27.TU.AmTr_v1.0_scaffold00058.30, evm_27.TU.AmTr_v1.0_scaffold00059.162, evm_27.TU.AmTr_v1.0_scaffold00002.10, evm_27.TU.AmTr_v1.0_scaffold00017.55, evm_27.TU.AmTr_v1.0_scaffold00023.20, evm_27.TU.AmTr_v1.0_scaffold02547.1, evm_27.TU.AmTr_v1.0_scaffold00210.5, evm_27.TU.AmTr_v1.0_scaffold00010.197, evm_27.TU.AmTr_v1.0_scaffold00057.21, evm_27.TU.AmTr_v1.0_scaffold00063.20, evm_27.TU.AmTr_v1.0_scaffold01906.1, evm_27.TU.AmTr_v1.0_scaffold00009.33, evm_27.TU.AmTr_v1.0_scaffold00031.97, evm_27.TU.AmTr_v1.0_scaffold00066.214, evm_27.TU.AmTr_v1.0_scaffold00149.21, evm_27.TU.AmTr_v1.0_scaffold00006.43,
evm_27.TU.AmTr_v1.0_scaffold00021.17, evm_27.TU.AmTr_v1.0_scaffold00129.98, evm_27.TU.AmTr_v1.0_scaffold00022.50, evm_27.TU.AmTr_v1.0_scaffold00162.9, evm_27.TU.AmTr_v1.0_scaffold00074.99, evm_27.TU.AmTr_v1.0_scaffold00016.245, evm_27.TU.AmTr_v1.0_scaffold00024.270, evm_27.TU.AmTr_v1.0_scaffold00045.48, evm_27.TU.AmTr_v1.0_scaffold00009.293, evm_27.TU.AmTr_v1.0_scaffold00003.174, evm_27.TU.AmTr_v1.0_scaffold00002.150, evm_27.TU.AmTr_v1.0_scaffold00033.225, evm_27.TU.AmTr_v1.0_scaffold00046.107, evm_27.TU.AmTr_v1.0_scaffold00186.5, evm_27.TU.AmTr_v1.0_scaffold00334.7, evm_27.TU.AmTr_v1.0_scaffold00131.88, evm_27.TU.AmTr_v1.0_scaffold00059.245, evm_27.TU.AmTr_v1.0_scaffold00058.33, evm_27.TU.AmTr_v1.0_scaffold00001.50, evm_27.TU.AmTr_v1.0_scaffold00040.77, evm_27.TU.AmTr_v1.0_scaffold00067.230, evm_27.TU.AmTr_v1.0_scaffold02650.4, evm_27.TU.AmTr_v1.0_scaffold00011.233, evm_27.TU.AmTr_v1.0_scaffold00025.158, evm_27.TU.AmTr_v1.0_scaffold00019.372,
evm_27.TU.AmTr_v1.0_scaffold00056.20, evm_27.TU.AmTr_v1.0_scaffold00093.40, evm_27.TU.AmTr_v1.0_scaffold00023.217, evm_27.TU.AmTr_v1.0_scaffold00009.422, evm_27.TU.AmTr_v1.0_scaffold00019.183, evm_27.TU.AmTr_v1.0_scaffold00183.29, evm_27.TU.AmTr_v1.0_scaffold00017.290, evm_27.TU.AmTr_v1.0_scaffold00009.323, evm_27.TU.AmTr_v1.0_scaffold00071.107, evm_27.TU.AmTr_v1.0_scaffold00008.71, evm_27.TU.AmTr_v1.0_scaffold00032.147, evm_27.TU.AmTr_v1.0_scaffold00002.436, evm_27.TU.AmTr_v1.0_scaffold00146.35, evm_27.TU.AmTr_v1.0_scaffold00011.105, evm_27.TU.AmTr_v1.0_scaffold00025.398, evm_27.TU.AmTr_v1.0_scaffold00007.388, evm_27.TU.AmTr_v1.0_scaffold00046.30, evm_27.TU.AmTr_v1.0_scaffold00069.114, evm_27.TU.AmTr_v1.0_scaffold00086.72, evm_27.TU.AmTr_v1.0_scaffold00033.3, evm_27.TU.AmTr_v1.0_scaffold00042.8, evm_27.TU.AmTr_v1.0_scaffold00044.90, evm_27.TU.AmTr_v1.0_scaffold00081.42, evm_27.TU.AmTr_v1.0_scaffold00100.46, evm_27.TU.AmTr_v1.0_scaffold00135.20,
evm_27.TU.AmTr_v1.0_scaffold00240.2, evm_27.TU.AmTr_v1.0_scaffold00014.55, evm_27.TU.AmTr_v1.0_scaffold00181.11, evm_27.TU.AmTr_v1.0_scaffold00071.151, evm_27.TU.AmTr_v1.0_scaffold00066.80, evm_27.TU.AmTr_v1.0_scaffold00019.427, evm_27.TU.AmTr_v1.0_scaffold00130.4, evm_27.TU.AmTr_v1.0_scaffold00138.30, evm_27.TU.AmTr_v1.0_scaffold00003.410, evm_27.TU.AmTr_v1.0_scaffold00214.3, evm_27.TU.AmTr_v1.0_scaffold00016.61, evm_27.TU.AmTr_v1.0_scaffold00108.35, evm_27.TU.AmTr_v1.0_scaffold02098.1, evm_27.TU.AmTr_v1.0_scaffold00046.161, evm_27.TU.AmTr_v1.0_scaffold00013.99, evm_27.TU.AmTr_v1.0_scaffold00001.455, evm_27.TU.AmTr_v1.0_scaffold00181.32, evm_27.TU.AmTr_v1.0_scaffold00049.127, evm_27.TU.AmTr_v1.0_scaffold00102.18, evm_27.TU.AmTr_v1.0_scaffold00157.39, evm_27.TU.AmTr_v1.0_scaffold00021.130, evm_27.TU.AmTr_v1.0_scaffold00037.55, evm_27.TU.AmTr_v1.0_scaffold00052.34, evm_27.TU.AmTr_v1.0_scaffold00071.142, evm_27.TU.AmTr_v1.0_scaffold00022.236,
evm_27.TU.AmTr_v1.0_scaffold00005.123, evm_27.TU.AmTr_v1.0_scaffold00045.106, evm_27.TU.AmTr_v1.0_scaffold00055.36, evm_27.TU.AmTr_v1.0_scaffold00010.408, evm_27.TU.AmTr_v1.0_scaffold00044.249, evm_27.TU.AmTr_v1.0_scaffold00002.183, evm_27.TU.AmTr_v1.0_scaffold00090.8, evm_27.TU.AmTr_v1.0_scaffold00001.54, evm_27.TU.AmTr_v1.0_scaffold00239.2, evm_27.TU.AmTr_v1.0_scaffold00090.25, evm_27.TU.AmTr_v1.0_scaffold00018.170, evm_27.TU.AmTr_v1.0_scaffold00181.25, evm_27.TU.AmTr_v1.0_scaffold00149.61, evm_27.TU.AmTr_v1.0_scaffold00048.224, evm_27.TU.AmTr_v1.0_scaffold00009.208, evm_27.TU.AmTr_v1.0_scaffold01571.1, evm_27.TU.AmTr_v1.0_scaffold00088.30, evm_27.TU.AmTr_v1.0_scaffold00024.77, evm_27.TU.AmTr_v1.0_scaffold00067.132, evm_27.TU.AmTr_v1.0_scaffold00071.141, evm_27.TU.AmTr_v1.0_scaffold00136.24, evm_27.TU.AmTr_v1.0_scaffold00067.175, evm_27.TU.AmTr_v1.0_scaffold00065.98, evm_27.TU.AmTr_v1.0_scaffold00263.6, evm_27.TU.AmTr_v1.0_scaffold00041.144,
evm_27.TU.AmTr_v1.0_scaffold00058.243, evm_27.TU.AmTr_v1.0_scaffold00006.319, evm_27.TU.AmTr_v1.0_scaffold00103.114, evm_27.TU.AmTr_v1.0_scaffold00055.110, evm_27.TU.AmTr_v1.0_scaffold00096.21, evm_27.TU.AmTr_v1.0_scaffold00099.134, evm_27.TU.AmTr_v1.0_scaffold00049.137, evm_27.TU.AmTr_v1.0_scaffold00110.15, evm_27.TU.AmTr_v1.0_scaffold00122.26, evm_27.TU.AmTr_v1.0_scaffold00166.36, evm_27.TU.AmTr_v1.0_scaffold00051.23, evm_27.TU.AmTr_v1.0_scaffold00013.198, evm_27.TU.AmTr_v1.0_scaffold00019.398, evm_27.TU.AmTr_v1.0_scaffold00062.86, evm_27.TU.AmTr_v1.0_scaffold00149.57, evm_27.TU.AmTr_v1.0_scaffold00244.1, evm_27.TU.AmTr_v1.0_scaffold00006.206, evm_27.TU.AmTr_v1.0_scaffold00013.175, evm_27.TU.AmTr_v1.0_scaffold00101.55, evm_27.TU.AmTr_v1.0_scaffold00023.43, evm_27.TU.AmTr_v1.0_scaffold00139.19, evm_27.TU.AmTr_v1.0_scaffold00129.93, evm_27.TU.AmTr_v1.0_scaffold00010.264, evm_27.TU.AmTr_v1.0_scaffold00027.128, evm_27.TU.AmTr_v1.0_scaffold00051.58,
evm_27.TU.AmTr_v1.0_scaffold00029.228, evm_27.TU.AmTr_v1.0_scaffold00096.50, evm_27.TU.AmTr_v1.0_scaffold00085.56, evm_27.TU.AmTr_v1.0_scaffold00013.224, evm_27.TU.AmTr_v1.0_scaffold00076.60, evm_27.TU.AmTr_v1.0_scaffold00043.74, evm_27.TU.AmTr_v1.0_scaffold00092.91, evm_27.TU.AmTr_v1.0_scaffold00218.6, evm_27.TU.AmTr_v1.0_scaffold00074.7, evm_27.TU.AmTr_v1.0_scaffold00111.76, evm_27.TU.AmTr_v1.0_scaffold00026.99, evm_27.TU.AmTr_v1.0_scaffold00004.89, evm_27.TU.AmTr_v1.0_scaffold00092.87, evm_27.TU.AmTr_v1.0_scaffold00035.7, evm_27.TU.AmTr_v1.0_scaffold00045.238, evm_27.TU.AmTr_v1.0_scaffold00046.171, evm_27.TU.AmTr_v1.0_scaffold00130.19, evm_27.TU.AmTr_v1.0_scaffold00010.403, evm_27.TU.AmTr_v1.0_scaffold00066.50, evm_27.TU.AmTr_v1.0_scaffold00182.15, evm_27.TU.AmTr_v1.0_scaffold00046.156, evm_27.TU.AmTr_v1.0_scaffold00109.144, evm_27.TU.AmTr_v1.0_scaffold00003.121, evm_27.TU.AmTr_v1.0_scaffold00152.9, evm_27.TU.AmTr_v1.0_scaffold00022.171,
evm_27.TU.AmTr_v1.0_scaffold00003.398, evm_27.TU.AmTr_v1.0_scaffold00045.162, evm_27.TU.AmTr_v1.0_scaffold00006.120, evm_27.TU.AmTr_v1.0_scaffold00028.16, evm_27.TU.AmTr_v1.0_scaffold00078.44, evm_27.TU.AmTr_v1.0_scaffold00096.56, evm_27.TU.AmTr_v1.0_scaffold00018.116, evm_27.TU.AmTr_v1.0_scaffold00052.11, evm_27.TU.AmTr_v1.0_scaffold00022.235, evm_27.TU.AmTr_v1.0_scaffold00079.90, evm_27.TU.AmTr_v1.0_scaffold00062.53, evm_27.TU.AmTr_v1.0_scaffold00245.1, evm_27.TU.AmTr_v1.0_scaffold00046.42, evm_27.TU.AmTr_v1.0_scaffold00003.23, evm_27.TU.AmTr_v1.0_scaffold00110.48, evm_27.TU.AmTr_v1.0_scaffold00110.50, evm_27.TU.AmTr_v1.0_scaffold00001.202, evm_27.TU.AmTr_v1.0_scaffold00171.52, evm_27.TU.AmTr_v1.0_scaffold00036.188, evm_27.TU.AmTr_v1.0_scaffold00103.44, evm_27.TU.AmTr_v1.0_scaffold00093.37, evm_27.TU.AmTr_v1.0_scaffold00007.220, evm_27.TU.AmTr_v1.0_scaffold01234.1, evm_27.TU.AmTr_v1.0_scaffold00025.46, evm_27.TU.AmTr_v1.0_scaffold00101.103,
evm_27.TU.AmTr_v1.0_scaffold00073.55, evm_27.TU.AmTr_v1.0_scaffold00092.56, evm_27.TU.AmTr_v1.0_scaffold00091.1, evm_27.TU.AmTr_v1.0_scaffold00041.283, evm_27.TU.AmTr_v1.0_scaffold00087.54, evm_27.TU.AmTr_v1.0_scaffold00143.8, evm_27.TU.AmTr_v1.0_scaffold00045.252, evm_27.TU.AmTr_v1.0_scaffold00002.203, evm_27.TU.AmTr_v1.0_scaffold03326.1, evm_27.TU.AmTr_v1.0_scaffold00009.324, evm_27.TU.AmTr_v1.0_scaffold00021.205, evm_27.TU.AmTr_v1.0_scaffold00090.29, evm_27.TU.AmTr_v1.0_scaffold00018.154, evm_27.TU.AmTr_v1.0_scaffold00017.59, evm_27.TU.AmTr_v1.0_scaffold00027.62, evm_27.TU.AmTr_v1.0_scaffold00165.28, evm_27.TU.AmTr_v1.0_scaffold00221.6, evm_27.TU.AmTr_v1.0_scaffold00070.71, evm_27.TU.AmTr_v1.0_scaffold00110.11, evm_27.TU.AmTr_v1.0_scaffold00078.174, evm_27.TU.AmTr_v1.0_scaffold00211.1, evm_27.TU.AmTr_v1.0_scaffold00006.95, evm_27.TU.AmTr_v1.0_scaffold00077.191, evm_27.TU.AmTr_v1.0_scaffold00053.159, evm_27.TU.AmTr_v1.0_scaffold00054.39,
evm_27.TU.AmTr_v1.0_scaffold00148.12, evm_27.TU.AmTr_v1.0_scaffold00089.99, evm_27.TU.AmTr_v1.0_scaffold00001.306, evm_27.TU.AmTr_v1.0_scaffold00153.31, evm_27.TU.AmTr_v1.0_scaffold02269.1, evm_27.TU.AmTr_v1.0_scaffold00013.137, evm_27.TU.AmTr_v1.0_scaffold00045.333, evm_27.TU.AmTr_v1.0_scaffold00074.9, evm_27.TU.AmTr_v1.0_scaffold00039.78, evm_27.TU.AmTr_v1.0_scaffold00030.88, evm_27.TU.AmTr_v1.0_scaffold00097.22, evm_27.TU.AmTr_v1.0_scaffold00019.291, evm_27.TU.AmTr_v1.0_scaffold00120.17, evm_27.TU.AmTr_v1.0_scaffold02365.1, evm_27.TU.AmTr_v1.0_scaffold00001.398, evm_27.TU.AmTr_v1.0_scaffold00025.59, evm_27.TU.AmTr_v1.0_scaffold00107.44, evm_27.TU.AmTr_v1.0_scaffold00025.226, evm_27.TU.AmTr_v1.0_scaffold00033.210, evm_27.TU.AmTr_v1.0_scaffold00002.4, evm_27.TU.AmTr_v1.0_scaffold00181.21, evm_27.TU.AmTr_v1.0_scaffold00016.111, evm_27.TU.AmTr_v1.0_scaffold00051.18, evm_27.TU.AmTr_v1.0_scaffold00024.45, evm_27.TU.AmTr_v1.0_scaffold00049.287,
evm_27.TU.AmTr_v1.0_scaffold00069.195, evm_27.TU.AmTr_v1.0_scaffold00059.228, evm_27.TU.AmTr_v1.0_scaffold00001.171, evm_27.TU.AmTr_v1.0_scaffold00101.56, evm_27.TU.AmTr_v1.0_scaffold00062.155, evm_27.TU.AmTr_v1.0_scaffold00096.55, evm_27.TU.AmTr_v1.0_scaffold00007.113, evm_27.TU.AmTr_v1.0_scaffold00024.46, evm_27.TU.AmTr_v1.0_scaffold00006.65, evm_27.TU.AmTr_v1.0_scaffold00019.108, evm_27.TU.AmTr_v1.0_scaffold00096.95, evm_27.TU.AmTr_v1.0_scaffold00095.31, evm_27.TU.AmTr_v1.0_scaffold00005.77, evm_27.TU.AmTr_v1.0_scaffold00030.34, evm_27.TU.AmTr_v1.0_scaffold00068.44, evm_27.TU.AmTr_v1.0_scaffold00016.255, evm_27.TU.AmTr_v1.0_scaffold00122.8, evm_27.TU.AmTr_v1.0_scaffold00012.369, evm_27.TU.AmTr_v1.0_scaffold04023.1, evm_27.TU.AmTr_v1.0_scaffold00042.60, evm_27.TU.AmTr_v1.0_scaffold00060.48, evm_27.TU.AmTr_v1.0_scaffold00027.160, evm_27.TU.AmTr_v1.0_scaffold00073.15, evm_27.TU.AmTr_v1.0_scaffold00056.26, evm_27.TU.AmTr_v1.0_scaffold00048.215,
evm_27.TU.AmTr_v1.0_scaffold00044.129, evm_27.TU.AmTr_v1.0_scaffold00126.28, evm_27.TU.AmTr_v1.0_scaffold00007.106, evm_27.TU.AmTr_v1.0_scaffold00032.156, evm_27.TU.AmTr_v1.0_scaffold00005.82, evm_27.TU.AmTr_v1.0_scaffold00019.146, evm_27.TU.AmTr_v1.0_scaffold00015.54, evm_27.TU.AmTr_v1.0_scaffold00018.97, evm_27.TU.AmTr_v1.0_scaffold00069.51, evm_27.TU.AmTr_v1.0_scaffold00022.97, evm_27.TU.AmTr_v1.0_scaffold00040.227, evm_27.TU.AmTr_v1.0_scaffold00017.136, evm_27.TU.AmTr_v1.0_scaffold00007.31, evm_27.TU.AmTr_v1.0_scaffold00130.69, evm_27.TU.AmTr_v1.0_scaffold00121.11, evm_27.TU.AmTr_v1.0_scaffold00022.332, evm_27.TU.AmTr_v1.0_scaffold00022.148, evm_27.TU.AmTr_v1.0_scaffold00101.28, evm_27.TU.AmTr_v1.0_scaffold00109.18, evm_27.TU.AmTr_v1.0_scaffold00024.28, evm_27.TU.AmTr_v1.0_scaffold00700.1, evm_27.TU.AmTr_v1.0_scaffold00064.47, evm_27.TU.AmTr_v1.0_scaffold00066.173, evm_27.TU.AmTr_v1.0_scaffold00107.21, evm_27.TU.AmTr_v1.0_scaffold00018.12,
evm_27.TU.AmTr_v1.0_scaffold00009.353, evm_27.TU.AmTr_v1.0_scaffold00047.166, evm_27.TU.AmTr_v1.0_scaffold00089.91, evm_27.TU.AmTr_v1.0_scaffold00059.6, evm_27.TU.AmTr_v1.0_scaffold00040.223, evm_27.TU.AmTr_v1.0_scaffold00077.67, evm_27.TU.AmTr_v1.0_scaffold00047.14, evm_27.TU.AmTr_v1.0_scaffold00040.232, evm_27.TU.AmTr_v1.0_scaffold00081.71, evm_27.TU.AmTr_v1.0_scaffold00105.24, evm_27.TU.AmTr_v1.0_scaffold00014.149, evm_27.TU.AmTr_v1.0_scaffold00048.144, evm_27.TU.AmTr_v1.0_scaffold00040.147, evm_27.TU.AmTr_v1.0_scaffold00007.127, evm_27.TU.AmTr_v1.0_scaffold00156.38, evm_27.TU.AmTr_v1.0_scaffold00001.243, evm_27.TU.AmTr_v1.0_scaffold00015.52, evm_27.TU.AmTr_v1.0_scaffold00111.40, evm_27.TU.AmTr_v1.0_scaffold00040.190, evm_27.TU.AmTr_v1.0_scaffold00039.34, evm_27.TU.AmTr_v1.0_scaffold00049.275, evm_27.TU.AmTr_v1.0_scaffold00033.227, evm_27.TU.AmTr_v1.0_scaffold00002.148, evm_27.TU.AmTr_v1.0_scaffold00053.138, evm_27.TU.AmTr_v1.0_scaffold00010.515,
evm_27.TU.AmTr_v1.0_scaffold00008.168, evm_27.TU.AmTr_v1.0_scaffold00053.7, evm_27.TU.AmTr_v1.0_scaffold00056.34, evm_27.TU.AmTr_v1.0_scaffold00017.106, evm_27.TU.AmTr_v1.0_scaffold00067.75, evm_27.TU.AmTr_v1.0_scaffold00032.97, evm_27.TU.AmTr_v1.0_scaffold00019.240, evm_27.TU.AmTr_v1.0_scaffold00051.10, evm_27.TU.AmTr_v1.0_scaffold00005.110, evm_27.TU.AmTr_v1.0_scaffold00109.126, evm_27.TU.AmTr_v1.0_scaffold00021.107, evm_27.TU.AmTr_v1.0_scaffold00029.157, evm_27.TU.AmTr_v1.0_scaffold00030.137, evm_27.TU.AmTr_v1.0_scaffold00036.165, evm_27.TU.AmTr_v1.0_scaffold00021.129, evm_27.TU.AmTr_v1.0_scaffold00263.4, evm_27.TU.AmTr_v1.0_scaffold00037.51, evm_27.TU.AmTr_v1.0_scaffold00015.58, evm_27.TU.AmTr_v1.0_scaffold02461.1, evm_27.TU.AmTr_v1.0_scaffold00024.110, evm_27.TU.AmTr_v1.0_scaffold00181.26, evm_27.TU.AmTr_v1.0_scaffold00160.19, evm_27.TU.AmTr_v1.0_scaffold00106.17, evm_27.TU.AmTr_v1.0_scaffold00038.32, evm_27.TU.AmTr_v1.0_scaffold00078.78,
evm_27.TU.AmTr_v1.0_scaffold01022.1, evm_27.TU.AmTr_v1.0_scaffold00002.475, evm_27.TU.AmTr_v1.0_scaffold00171.28, evm_27.TU.AmTr_v1.0_scaffold00049.197, evm_27.TU.AmTr_v1.0_scaffold00068.89, evm_27.TU.AmTr_v1.0_scaffold00329.3, evm_27.TU.AmTr_v1.0_scaffold00074.109, evm_27.TU.AmTr_v1.0_scaffold00155.57, evm_27.TU.AmTr_v1.0_scaffold00002.17, evm_27.TU.AmTr_v1.0_scaffold00054.35, evm_27.TU.AmTr_v1.0_scaffold00160.1, evm_27.TU.AmTr_v1.0_scaffold00103.118, evm_27.TU.AmTr_v1.0_scaffold00009.162, evm_27.TU.AmTr_v1.0_scaffold00083.7, evm_27.TU.AmTr_v1.0_scaffold00074.121, evm_27.TU.AmTr_v1.0_scaffold00034.124, evm_27.TU.AmTr_v1.0_scaffold00048.124, evm_27.TU.AmTr_v1.0_scaffold00058.90
